O-Antigen repeat unit biosynthesis - Erysipelotrichaceae bacterium I46
KEGG pathway erb00542
Organism: Erysipelotrichaceae bacterium I46 (Prokaryotes > Bacteria > other Bacillota > unclassified Erysipelotrichaceae)
Genes are placed on KEGG's reference pathway by orthology. The organism may not use every step.
Class: Metabolism > Glycan biosynthesis and metabolism

O-antigen is a repetitive glycan polymer synthesized as the most variable part in the lipopolysaccharide (LPS) biosynthesis (map00541). Structural diversity of O-antigen repeat units results from genetic diversity as summarized here for completely sequenced Escherichia coli genomes, many of which are for pathogenic strains.

Genes:
* A4V01_00310: undecaprenyl-phosphate alpha-N-acetylglucosaminyl 1-phosphate transferase [K02851; EC 2.7.8.33, 2.7.8.35]
